One subsystem of EMBL GEMs Prevotella marshii DSM 16973 JCM 13450, a genome-scale metabolic model of Prevotella marshii DSM 16973 JCM 13450: 3 reactions and 2 genes.
The model file names no subsystems; reactions are grouped by the subsystem or pathway that their identifiers have in BiGG, VMH, KEGG or MetaCyc, so a group may be only a fragment of its pathway.

reaction | equation | compartment | EC | gene rule | PMID
Dihydroneopterin aldolase | Dihydroneopterin → Glycolaldehyde + 2 Amino 4 hydroxy 6 hydroxymethyl 7 8 dihydropteridine | cytosol | - | - | -
Dihydropteroate synthase | 4-Aminobenzoate + 2 Amino 4 hydroxy 6 hydroxymethyl 7 8 dihydropteridine → Dihydropteroate + H2O | cytosol | - | WP_006949782.1 | -
PABB | Chorismate + Ammonium → 4-amino-4-deoxychorismate + H2O | cytosol | 2.6.1.85 | WP_006948905.1 | -

Subsystem: Folate biosynthesis